Organism: Shewanella atlantica. Proteins placed by automatic annotation (unreviewed entries).

Sub-pathway: UDP-alpha-D-glucuronate from UDP-alpha-D-glucose
Step 1 of 1: UDP-glucose 6-dehydrogenase (EC 1.1.1.22). Genes: EKG39_09085 (A0A3S0KR18)
  UDP-alpha-D-glucose + 2 NAD(+) + H2O = UDP-alpha-D-glucuronate + 2 NADH + 3 H(+) [RHEA:23596]

Pathway: UDP-alpha-D-glucuronate biosynthesis (nucleotide-sugar biosynthesis) in Shewanella atlantica.
